Organism: Syntrophomonas wolfei sub wolfei Goettingen G311, genome GCF_000014725.1 (Clostridia); 21 of 21 orthologous groups of one pathway present.

- RpsA, Ribosomal protein S1 (COG0539): SWOL_RS06955 (WP_011640751.1, 687 aa)
- RpsB, Ribosomal protein S2 (COG0052): SWOL_RS04450 (WP_041427783.1, 232 aa)
- RpsC, Ribosomal protein S3 (COG0092): SWOL_RS12055 (WP_011641702.1, 227 aa)
- RpsD, Ribosomal protein S4 or related protein (COG0522): SWOL_RS11945 (WP_011641680.1, 209 aa)
- RpsE, Ribosomal protein S5 (COG0098): SWOL_RS12000 (WP_011641691.1, 167 aa)
- RpsF, Ribosomal protein S6 (COG0360): SWOL_RS13125 (WP_011641908.1, 97 aa)
- RpsG, Ribosomal protein S7 (COG0049): SWOL_RS12105 (WP_011641712.1, 156 aa)
- RpsH, Ribosomal protein S8 (COG0096): SWOL_RS12015 (WP_011641694.1, 132 aa)
- RpsI, Ribosomal protein S9 (COG0103): SWOL_RS11905 (WP_011641672.1, 130 aa)
- RpsJ, Ribosomal protein S10 (COG0051): SWOL_RS12090 (WP_011641709.1, 103 aa)
- RpsK, Ribosomal protein S11 (COG0100): SWOL_RS11950 (WP_011641681.1, 130 aa)
- RpsL, Ribosomal protein S12 (COG0048): SWOL_RS12110 (WP_011641713.1, 125 aa)
- RpsM, Ribosomal protein S13 (COG0099): SWOL_RS11955 (WP_011641682.1, 122 aa)
- RpsN, Ribosomal protein S14 (COG0199): SWOL_RS12020 (WP_011641695.1, 61 aa)
- RpsO, Ribosomal protein S15P/S13E (COG0184): SWOL_RS04560 (WP_011640326.1, 89 aa)
- RpsP, Ribosomal protein S16 (COG0228): SWOL_RS07750 (WP_011640899.1, 88 aa)
- RpsQ, Ribosomal protein S17 (COG0186): SWOL_RS12040 (WP_011641699.1, 89 aa)
- RpsR, Ribosomal protein S18 (COG0238): SWOL_RS13115 (WP_011641906.1, 74 aa)
- RpsS, Ribosomal protein S19 (COG0185): SWOL_RS12065 (WP_011641704.1, 94 aa)
- RpsT, Ribosomal protein S20 (COG0268): SWOL_RS08215 (WP_011640988.1, 88 aa)
- RpsU, Ribosomal protein S21 (COG0828): SWOL_RS08145 (WP_011640975.1, 58 aa)

Pathway or system: Ribosome 30S subunit.
